Protein modification > phosphorylation > protein serine/threonine phosphatase superfamily > PPP Fe-Zn-dependent phosphatase families > PP7-class phosphatase
Citrus clementina, MapMan bin assignment (PLAZA 5.0)

Identifier: 18.4.25.1.6
Parent bin: Protein modification > phosphorylation > protein serine/threonine phosphatase superfamily > PPP Fe-Zn-dependent phosphatase families

Genes assigned to this bin (2):
- LOC18035935 (serine/threonine-protein phosphatase 7)
- LOC18037468 (serine/threonine-protein phosphatase 7)
